7-cyano-7-deazaguanine biosynthesis in Rhizobium oryziradicis

Class: Purine metabolism. Proteins placed by automatic annotation (unreviewed entries).

Member: 6-carboxytetrahydropterin synthase (EC 4.1.2.50). Genes: BJF95_16960 (A0A1Q8ZTL3), BJF95_04625 (A0A1Q8ZWJ2)
  7,8-dihydroneopterin 3'-triphosphate + H2O = 6-carboxy-5,6,7,8-tetrahydropterin + triphosphate + acetaldehyde + 2 H(+) [RHEA:27966]
Member: 7-carboxy-7-deazaguanine synthase (EC 4.3.99.3). Genes: queE (BJF95_05665, A0A1Q8ZRR6)
  6-carboxy-5,6,7,8-tetrahydropterin + H(+) = 7-carboxy-7-carbaguanine + NH4(+) [RHEA:27974]
Member: 7-cyano-7-deazaguanine synthase (EC 6.3.4.20). Genes: queC (BJF95_05660, A0A1Q8ZQ40)
  7-carboxy-7-carbaguanine + NH4(+) + 2 ATP = 7-cyano-7-carbaguanine + 2 AMP + 2 diphosphate + 2 H(+) [RHEA:27982]
